A KEGG organism pathway
Organism: Halobacterium hubeiense (Prokaryotes > Archaea > Methanobacteriota > Halobacterium)
Derived from the reference map by orthology, which does not show that the pathway is active here.

## Genes
- eno (Hhub_2767): enolase [K01689; EC 4.2.1.11]
- Hhub_1264: homolog to ribonuclease R [K12573; EC 3.1.13.1]
- Hhub_2773: beta-lactamase domain protein [K12574; EC 3.1.-.-]
- Hhub_4277: beta-lactamase domain protein [K12574; EC 3.1.-.-]
- dnaK (Hhub_1979): Hsp70-type molecular chaperone DnaK [K04043]
- ths2 (Hhub_3386): thermosome subunit 2 [K04077; EC 5.6.1.7]
- ths1 (Hhub_3720): thermosome subunit 1 [K04077; EC 5.6.1.7]

The pathway described above: RNA degradation - Halobacterium hubeiense
KEGG pathway hhb03018
Class: Genetic Information Processing > Folding, sorting and degradation
